Organism: Arenibacter echinorum. Proteins placed by automatic annotation (unreviewed entries).

Other members. Genes: glgB (LV92_00356, A0A327RHF4)

Pathway: glycogen biosynthesis (glycan biosynthesis) in Arenibacter echinorum.
